EMBL GEMs Aquaspirillum serpens DSM 68: Energy Metabolism
Organism: Aquaspirillum serpens DSM 68
4 reactions and 3 genes.
The model file names no subsystems; reactions are grouped by the subsystem or pathway that their identifiers have in BiGG, VMH, KEGG or MetaCyc, so a group may be only a fragment of its pathway.

reaction | equation | compartment | EC | gene rule | PMID
Quinon:iron(III) oxidoreductase | 2 Fe3+ [extracellular space] + Ubiquinol [cytosol] => 2 Fe2+ [extracellular space] + 2 H+ [extracellular space] + Ubiquinone [cytosol] | several | - | - | -
NADH dehydrogenase | 3 H+ [cytosol] + Nicotinamide adenine dinucleotide - reduced [cytosol] + Ubiquinone [cytosol] => Nicotinamide adenine dinucleotide [cytosol] + 2 H+ [extracellular space] + Ubiquinol [cytosol] | several | - | WP_022652623.1 or WP_022653938.1 | -
Cytochrome b Cytochrome c electron transfer | Ferrocytochrome c C42H53FeN8O6S2 + Ferricytochrome c <=> Ferricytochrome b + Ferrocytochrome C | cytosol | - | WP_027405381.1 | -
Cytochrome b Menaquinone oxidoreductase | Menaquinol 8 [cytosol] + 2 Ferricytochrome b [cytosol] => Menaquinone 8 [cytosol] + 2 H+ [periplasm] + 2 Ferrocytochrome c C42H53FeN8O6S2 [cytosol] | several | - | - | -